A KEGG organism pathway
Organism: Paenibacillus xylanexedens (Prokaryotes > Bacteria > Bacilli > Paenibacillus)
Genes are placed on KEGG's reference pathway by orthology. The organism may not use every step.

[Reactions]
4-Hydroxy-2-oxopentanoate => Pyruvate + Acetaldehyde. Acetaldehyde + Pyruvate <=> 4-Hydroxy-2-oxopentanoate (R00750, EC 4.1.3.39). Catalysed by 4-hydroxy 2-oxovalerate aldolase: BS614_12745.
2-Hydroxymuconate <=> gamma-Oxalocrotonate (R03966, EC 5.3.2.6). Catalysed by 4-oxalocrotonate tautomerase: BS614_01725, BS614_09205.

Name of this pathway: Dioxin degradation - Paenibacillus xylanexedens
KEGG pathway pxl00621
Class: Metabolism > Xenobiotics biodegradation and metabolism
